MapMan bin: Protein modification > hydroxylation > prolyl hydroxylase
Species: Arabidopsis thaliana
Database: MapMan bin assignment (Mercator4 X4, Ensembl Plants 39)
Identifier: 18.3.1
Parent bin: Protein modification > hydroxylation

Genes assigned to this bin (11):
AT5G66060, P4H2, AT5G18900, AT-P4H-1, P4H5, AT3G28480, AT4G35810, P4H13, AT4G35820, AT4G25600, AT1G20270
